MapMan bin: Coenzyme metabolism > tetrahydrofolate metabolism > p-aminobenzoate biosynthesis > aminodeoxychorismate synthase
Species: Triticum turgidum
Database: MapMan bin assignment (PLAZA 5.0)
Identifier: 7.5.1.1
Parent bin: Coenzyme metabolism > tetrahydrofolate metabolism > p-aminobenzoate biosynthesis

Genes assigned to this bin (2):
- TRITD7Av1G227490
- TRITD7Bv1G176550
